# Phosphotransferase system (PTS) - Bacillus zhangzhouensis
KEGG pathway bzh02060
Organism: Bacillus zhangzhouensis (Prokaryotes > Bacteria > Bacilli > Bacillus)
The steps and any description are KEGG's general ones. This genome's genes are matched to them by orthology.
Only part of this genome's gene assignments is listed here.
Class: Environmental Information Processing > Membrane transport

The phosphoenolpyruvate (PEP)-dependent phosphotransferase system (PTS) is a major mechanism used by bacteria for uptake of carbohydrates, particularly hexoses, hexitols, and disaccharides, where the source of energy is from PEP. The PTS consists of two general components, enzyme I (EI) and histidine phosphocarrier protein (HPr), and of membrane-bound sugar specific permeases (enzymes II). Each enzyme II (EII) complex consists of one or two hydrophobic integral membrane domains (domains C and D) and two hydrophilic domains (domains A and B). EII complexes may exist as distinct proteins or as a single multidomain protein. The PTS catalyzes the uptake of carbohydrates and their conversion into their respective phosphoesters during transport. There are four successive phosphoryl transfers in the PTS. Initial autophosphorylation of EI, using PEP as a substrate, is followed by transfer of the phosphoryl group from EI to HPr. EIIA catalyzes the self-phosphoryl transfer from HPr after which the phosphoryl group is transferred to histidine or cysteine residues of EIIB. The sugar is transported through the membrane-bound EIIC and is phosphorylated by the appropriate sugar-specific EIIB.

## Interactions and regulation (reference wiring, genes placed by orthology)
- Key: -> activation, -| inhibition, => induced expression, =| repressed expression, --- binding, -+- dissociation, ..> indirect effect, -/- lost interaction, ... state change.
- pfkB is linked to beta-D-Fructose 1,6-bisphosphate (relation type not given)
- N-Acetyl-D-glucosamine is linked to nagE (relation type not given)
- nagE is linked to N-Acetyl-D-glucosamine 6-phosphate (relation type not given)
- D-Glucose/D-Glucoside is linked to ptsG (relation type not given)
- ptsG is linked to D-Glucose 6-phosphate (relation type not given)
- Sucrose is linked to NF868_01020 [scrA]/NF868_15940 [scrA] (relation type not given)
- NF868_01020 [scrA]/NF868_15940 [scrA] is linked to Sucrose 6-phosphate (relation type not given)
- D-Sorbitol is linked to the complex of NF868_06680 [srlE] + NF868_06685 [srlB] (relation type not given)
- The complex of NF868_06680 [srlE] + NF868_06685 [srlB] is linked to Sorbitol 6-phosphate (relation type not given)
- Mannitol is linked to NF868_01935 [cmtB]/NF868_01930 [mtlA] (relation type not given)
- NF868_01935 [cmtB]/NF868_01930 [mtlA] is linked to D-Mannitol 1-phosphate (relation type not given)
- Cellobiose/Chitobiose is linked to the complex of NF868_16285 [celB] + licB/NF868_09620 [celA]/NF868_16270 [celA] + NF868_09615 [celC]/NF868_16140 [celC]/NF868_16265 [celC] (relation type not given)
- The complex of NF868_16285 [celB] + licB/NF868_09620 [celA]/NF868_16270 [celA] + NF868_09615 [celC]/NF868_16140 [celC]/NF868_16265 [celC] is linked to N,N'-Diacetylchitobiose 6'-phosphate/6-Phospho-beta-D-glucosyl-(1,4)-D-glucose (relation type not given)

## Genes
- pfkB (NF868_06195): 1-phosphofructokinase [K00882; EC 2.7.1.56]
- NF868_09615: PTS lactose/cellobiose transporter subunit IIA [K02759; EC 2.7.1.196, 2.7.1.205]
- NF868_16140: PTS lactose/cellobiose transporter subunit IIA [K02759; EC 2.7.1.196, 2.7.1.205]
- NF868_16265: PTS lactose/cellobiose transporter subunit IIA [K02759; EC 2.7.1.196, 2.7.1.205]
- NF868_09620: PTS sugar transporter subunit IIB [K02760; EC 2.7.1.196, 2.7.1.205]
- licB (NF868_16150): PTS lichenan transporter subunit IIB [K02760; EC 2.7.1.196, 2.7.1.205]
- NF868_16270: PTS sugar transporter subunit IIB [K02760; EC 2.7.1.196, 2.7.1.205]
- NF868_16285: PTS transporter subunit EIIC [K02761]
- NF868_08010: fructose PTS transporter subunit IIA [K02768; EC 2.7.1.202]
- NF868_06200: fructose-specific PTS transporter subunit EIIC [K02770; EC 2.7.1.202]
- NF868_08015: PTS fructose transporter subunit IIBC [K02770; EC 2.7.1.202]
- NF868_06685: PTS glucitol/sorbitol transporter subunit IIA [K02781; EC 2.7.1.198]
- NF868_06680: PTS glucitol/sorbitol transporter subunit IIB [K02782; EC 2.7.1.198]
- NF868_01935: PTS sugar transporter subunit IIA [K02798; EC 2.7.1.197]
- NF868_01930: PTS mannitol transporter subunit IICB [K02800; EC 2.7.1.197]
- nagE (NF868_03250): N-acetylglucosamine-specific PTS transporter subunit IIBC [K02804; EC 2.7.1.193]
- NF868_01020: PTS transporter subunit EIIC [K02810; EC 2.7.1.211]
- NF868_15940: sucrose-specific PTS transporter subunit IIBC [K02810; EC 2.7.1.211]
- ptsP (NF868_05935): phosphoenolpyruvate--protein phosphotransferase [K08483; EC 2.7.3.9]
- ptsG (NF868_05925): glucose-specific PTS transporter subunit IIBC [K20118; EC 2.7.1.199]
